MapMan bin: Amino acid metabolism > biosynthesis > glutamate family > glutamate-derived amino acids > arginine > argininosuccinate lyase
Species: Phyllostachys edulis
Database: MapMan bin assignment (PLAZA 5.0)
Identifier: 4.1.1.1.2.4
Parent bin: Amino acid metabolism > biosynthesis > glutamate family > glutamate-derived amino acids > arginine

Genes assigned to this bin (2):
- PH02Gene07802
- PH02Gene25930
